Organism: Breznakibacter xylanolyticus. Proteins placed by automatic annotation (unreviewed entries).

Member: glucose-6-phosphate isomerase (EC 5.3.1.9). Genes: pgi (LX69_01705, A0A2W7NA57)
  alpha-D-glucose 6-phosphate = beta-D-fructose 6-phosphate [RHEA:11816]
Member: triose-phosphate isomerase (EC 5.3.1.1). Genes: tpiA (LX69_02777, A0A2W7MZF9)
  D-glyceraldehyde 3-phosphate = dihydroxyacetone phosphate [RHEA:18585]

Pathway: gluconeogenesis (carbohydrate biosynthesis) in Breznakibacter xylanolyticus.
